One carbon pool by folate in Pasteurella dagmatis
Subsystem of 754.3 (emmamglass/Bacterial_Pathogens_GENRE_Database), a genome-scale metabolic model of Pasteurella dagmatis. It holds 15 reactions and 12 genes.
The model file names no subsystems; reactions are grouped by the subsystem or pathway that their identifiers have in BiGG, VMH, KEGG or MetaCyc, so a group may be only a fragment of its pathway.
Identifiers like msd:MYSTI_06963 are KEGG genes, often of other species, which seem to stand in for this genome's matching genes.

reaction | equation | compartment | EC | gene rule | PMID
5-Formyltetrahydrofolate Cyclo-Ligase | ATP + 5-Formyltetrahydrofolate → ADP + Phosphate + 5-10-Methenyltetrahydrofolate | cytosol | 6.3.3.2 | pdag:4362423_02032 | -
Methenyltetrahydrofolate Cyclohydrolase | 10-Formyltetrahydrofolate + H+ ⇌ 5-10-Methenyltetrahydrofolate + H2O | cytosol | 3.5.4.9 | pdag:4362423_00092 | -
Methylenetetrahydrofolate Dehydrogenase (Nadp+) | NADPH + 5-10-Methenyltetrahydrofolate ⇌ NADP + 5-10-Methylenetetrahydrofolate | cytosol | 1.5.1.5 | pdag:4362423_00092 | -
5-Methyltetrahydrofolate:Nad+ Oxidoreductase | NADH + H+ + 5-10-Methylenetetrahydrofolate ⇌ NAD + 5-Methyltetrahydrofolate | cytosol | 1.5.1.20 | pdag:4362423_00965 | -
5,10-methylenetetrahydrofolate reductase (FADH)-(NADP) | NADPH + H+ + 5-10-Methylenetetrahydrofolate ⇌ NADP + 5-Methyltetrahydrofolate | cytosol | 1.5.1.20 | pdag:4362423_00965 | -
N2-Formyl-N1-(5-phospho-D-ribosyl)glycinamide formyltransferase | N-Formyl-GAR + 2 H+ + Tetrahydrofolate ⇌ GAR + H2O + 5-10-Methenyltetrahydrofolate | cytosol | 2.1.2.2 | pdag:4362423_01346 or pdag:4362423_00042 | -
RXN-6321 | H+ + 5-Formyltetrahydrofolate → H2O + 5-10-Methenyltetrahydrofolate | cytosol | 2.1.2.10 | msd:MYSTI_06963 | -
Formate--Tetrahydrofolate Ligase | ATP + Formate + Tetrahydrofolate ⇌ ADP + Phosphate + 10-Formyltetrahydrofolate | cytosol | 6.3.4.3 | asac:ATHSA_0965 | -
10-Formyltetrahydrofolate:L-methionyl-tRNA N-formyltransferase | L-Methionyl-tRNA + 10-Formyltetrahydrofolate ⇌ N-Formylmethionyl-tRNA + H+ + Tetrahydrofolate | cytosol | 2.1.2.9 | pdag:4362423_01852 or haxi:HAALTHF_00280n or eat:EAT1b_2867 | -
5,6,7,8-Tetrahydrofolate:Nadp+ Oxidoreductase | Folate + 2 NADPH + 2 H+ ⇌ 2 NADP + Tetrahydrofolate | cytosol | 1.5.1.3 | this:HZT40_08735 or pdag:4362423_00051 | -
5,6,7,8-tetrahydrofolate:NADP+ oxidoreductase | NADP + Tetrahydrofolate ⇌ NADPH + H+ + Dihydrofolate | cytosol | 1.5.1.3 | this:HZT40_08735 or pdag:4362423_00051 | -
Dihydrofolate:NAD+ oxidoreductase | NAD + Dihydrofolate ⇌ NADH + H+ + Folate | cytosol | 1.5.1.3 | this:HZT40_08735 or pdag:4362423_00051 | -
5,6,7,8-Tetrahydrofolate:NAD+ oxidoreductase | 2 NAD + Tetrahydrofolate ⇌ 2 NADH + 2 H+ + Folate | cytosol | 1.5.1.3 | this:HZT40_08735 or pdag:4362423_00051 | -
Dihydrofolate:NADP+ oxidoreductase | NADP + Dihydrofolate ⇌ NADPH + H+ + Folate | cytosol | 1.5.1.3 | this:HZT40_08735 or pdag:4362423_00051 | -
5,6,7,8-Tetrahydrofolate:NAD+ oxidoreductase | NADH + H+ + Dihydrofolate ⇌ NAD + Tetrahydrofolate | cytosol | 1.5.1.3 | this:HZT40_08735 or pdag:4362423_00051 | -